Lysine biosynthesis in Sphingomonas hominis
Subsystem of 2741495.3 (emmamglass/ProbioticsAndWomensHealth), a genome-scale metabolic model of Sphingomonas hominis. It holds 12 reactions and 19 genes.
The model file names no subsystems; reactions are grouped by the subsystem or pathway that their identifiers have in BiGG, VMH, KEGG or MetaCyc, so a group may be only a fragment of its pathway.
Gene identifiers with a prefix, such as sphf:DM480_01510, appear to be sequence matches in KEGG and can belong to other species.

reaction | equation | compartment | EC | gene rule | PMID
rxn01973_c: N-Succinyl-LL-2,6-diaminoheptanedioate amidohydrolase | N-Succinyl-L-2,6-diaminopimelate + H2O ⇌ LL-2,6-Diaminopimelate + Succinate | cytosol | 3.5.1.18 | sphf:DM480_01510 or too:C7K38_08790 or haq:DU484_12625 | -
rxn24414_c: Ll-Dap Aminotransferase | 2-Oxoglutarate + LL-2,6-Diaminopimelate → H2O + L-Glutamate + H+ + tetrahydrodipicolinate | cytosol | 2.6.1.83 | tid:Thein_0755 | -
rxn17384_c: 2-Aminoadipic Aminotransferase | L-2-Aminoadipate + 2-Oxoglutarate ⇌ 2-Oxoadipate + L-Glutamate | cytosol | 2.6.1.39 | pasa:BAOM_4979 or clb:Clo1100_2190 | -
rxn03087_c: N-Succinyl-L-2,6-Diaminoheptanedioate:2-Oxoglutarate Amino-Transferase | 2-Oxoglutarate + N-Succinyl-L-2,6-diaminopimelate ⇌ L-Glutamate + N-Succinyl-L-2-amino-6-oxopimelate | cytosol | 2.6.1.17 | span:AWL63_08505 | -
rxn03031_c: Succinyl-Coa:2,3,4,5-Tetrahydropyridine-2,6-Dicarboxylate N-Succinyltransferase | H2O + Succinyl-CoA + tetrahydrodipicolinate ⇌ N-Succinyl-L-2-amino-6-oxopimelate + CoA | cytosol | 2.3.1.117 | stax:MC45_08770 | -
rxn27816_c: (S)-2,3,4,5-tetrahydropyridine-2,6-dicarboxylate:NAD(P)+ oxidoreductase | tetrahydrodipicolinate + NAD ⇌ Dihydrodipicolinate + NADH + H+ | cytosol | 1.3.1.26 | spau:DRN02_009620 | -
rxn27815_c: (S)-2,3,4,5-tetrahydropyridine-2,6-dicarboxylate:NAD(P)+ oxidoreductase | NADP + tetrahydrodipicolinate ⇌ NADPH + H+ + Dihydrodipicolinate | cytosol | 1.3.1.26 | spau:DRN02_009620 | -
rxn27789_c: DAPE | LL-2,6-Diaminopimelate ⇌ meso-2,6-Diaminopimelate | cytosol | 5.1.1.7 | splk:AV944_01025 | -
rxn27788_c: DAP-decarboxylase | meso-2,6-Diaminopimelate + H+ → L-Lysine + CO2 | cytosol | 4.1.1.20 | snj:A7E77_12245 or sphf:DM480_07085 | -
rxn00510_c: N6-(L-1,3-Dicarboxypropyl)-L-Lysine:Nad+ Oxidoreductase (L-Lysine-Forming) | Saccharopine + H2O + NAD ⇌ NADH + 2-Oxoglutarate + L-Lysine + H+ | cytosol | 1.5.1.7 | msm:MSMEG_4632 | -
rxn02011_c: Udp-N-Acetylmuramoyl-L-Alanyl-D-Glutamate:(L)-Meso-2,6-Diaminoheptanedioate Gamma-Ligase (Adp-Forming) | UDP-N-acetylmuramoyl-L-alanyl-D-glutamate + ATP + meso-2,6-Diaminopimelate → UDP-N-acetylmuramoyl-L-alanyl-D-gamma-glutamyl-meso-2-6-diaminopimelate + ADP + Phosphate + H+ | cytosol | 6.3.2.13 | sphi:TS85_10060 or dvn:HQ394_11135 | -
rxn13914_c: UDP-N-acetylmuramoyl-L-alanyl-D-glutamyl-meso-2,6-diaminopimeloyl-D-alanyl-D-alanine synthetase | ATP + Ala-Ala + UDP-N-acetylmuramoyl-L-alanyl-D-gamma-glutamyl-meso-2-6-diaminopimelate ⇌ UDP-N-acetylmuramoyl-L-alanyl-D-glutamyl-6-carboxy-L-lysyl-D-alanyl- D-alanine + ADP + Phosphate + H+ | cytosol | 6.3.2.10, 6.3.2.15 | hmo:HM1_1592 or net:Neut_0908 or halk:CUU95_12670 or sphf:DM480_11440 | -